Organism: Ruegeria marisrubri. Proteins placed by automatic annotation (unreviewed entries).

Sub-pathway: XMP from IMP
Step 1 of 1: IMP dehydrogenase (EC 1.1.1.205). Genes: guaB (AVO45_04055, A0A101CZ99)
  IMP + NAD(+) + H2O = XMP + NADH + H(+) [RHEA:11708]

Pathway: XMP biosynthesis via de novo pathway (purine metabolism) in Ruegeria marisrubri.
